Phosphatidylethanolamine biosynthesis in Thioalkalivibrio versutus

Class: Phospholipid metabolism. Proteins placed by automatic annotation (unreviewed entries).

Sub-pathway: phosphatidylethanolamine from CDP-diacylglycerol
Step 2 of 2: phosphatidylserine decarboxylase (EC 4.1.1.65). Genes: psd (TVD_10425, A0A0G3G3H2)
  a 1,2-diacyl-sn-glycero-3-phospho-L-serine + H(+) = a 1,2-diacyl-sn-glycero-3-phosphoethanolamine + CO2 [RHEA:20828]
